Biotin biosynthesis in Noviherbaspirillum denitrificans

Class: Cofactor biosynthesis. Proteins placed by automatic annotation (unreviewed entries).

Sub-pathway: 7,8-diaminononanoate from 8-amino-7-oxononanoate (SAM route)
Step 1 of 1: adenosylmethionine--8-amino-7-oxononanoate transaminase (EC 2.6.1.62). Genes: bioA (AYR66_06900, A0A254THV4)
  (8S)-8-amino-7-oxononanoate + S-adenosyl-L-methionine = S-adenosyl-4-methylsulfanyl-2-oxobutanoate + (7R,8S)-7,8-diammoniononanoate [RHEA:16861]

Sub-pathway: biotin from 7,8-diaminononanoate
Step 2 of 2: biotin synthase (EC 2.8.1.6). Genes: bioB (AYR66_20030, A0A254TFP6)
  (4R,5S)-dethiobiotin + (sulfur carrier)-SH + 2 reduced [2Fe-2S]-[ferredoxin] + 2 S-adenosyl-L-methionine = (sulfur carrier)-H + biotin + 2 5'-deoxyadenosine + 2 L-methionine + 2 oxidized [2Fe-2S]-[ferredoxin] [RHEA:22060]

Not placed at a step:
Member: 8-amino-7-oxononanoate synthase (EC 2.3.1.47). Genes: bioF (AYR66_06895, A0A254TAS8)
  6-carboxyhexanoyl-[ACP] + L-alanine + H(+) = (8S)-8-amino-7-oxononanoate + holo-[ACP] + CO2 [RHEA:42288]
